Translation factors in Pontibacillus chungwhensis HN14

Genome GCF_030166655.1 (Bacilli); 12 of 21 orthologous groups present.

- TufA, Translation elongation factor EF-Tu, a GTPase (COG0050): QNI29_RS00720 (WP_207528831.1, 396 aa)
- Pth, Peptidyl-tRNA hydrolase (COG0193; EC 3.1.1.29): QNI29_RS00355 (WP_231419878.1, 186 aa)
  an N-acyl-L-alpha-aminoacyl-tRNA + H2O = an N-acyl-L-amino acid + a tRNA + H(+)
- PrfA, Protein chain release factor RF1 (COG0216): QNI29_RS19545 (WP_231417724.1, 356 aa)
- Efp, Translation elongation factor P (EF-P)/translation initiation factor 5A (eIF-5A) (COG0231): QNI29_RS14230 (WP_231417160.1, 187 aa)
- Tsf, Translation elongation factor EF-Ts (COG0264): QNI29_RS10115 (WP_231416372.1, 294 aa)
- InfC, Translation initiation factor IF-3 (COG0290): QNI29_RS15705 (WP_036784481.1, 168 aa)
- InfA, Translation initiation factor IF-1 (COG0361): QNI29_RS00850 (WP_036787719.1, 72 aa)
- FusA, Translation elongation factor EF-G, a GTPase (COG0480): QNI29_RS00715 (WP_231419831.1, 692 aa)
- InfB, Translation initiation factor IF-2, a GTPase (COG0532): QNI29_RS10180 (WP_231416383.1, 719 aa)
- PrfB, Protein chain release factor PrfB (COG1186): QNI29_RS18045 (WP_231419693.1, 366 aa)
- eRF1, Peptide chain release factor 1 (eRF1) (COG1503): QNI29_RS17265 (WP_231418934.1, 267 aa)
- PrfC, Peptide chain release factor RF-3 (COG4108): QNI29_RS17910 (WP_231419669.1, 524 aa)
Not found in this genome: SUI1 (COG0023), SUI2 (COG1093), GCD2 (COG1184), GCD7 (COG1601), TIF6 (COG1976), EFB1 (COG2092), SelB (COG3276), TEF1 (COG5256), GCD11 (COG5257)
